Organism: Larkinella knui. Proteins placed by automatic annotation (unreviewed entries).

Sub-pathway: L-histidine from 5-phospho-alpha-D-ribose 1-diphosphate
Step 1 of 9: ATP phosphoribosyltransferase (EC 2.4.2.17). Genes: hisG (EHT87_02470, A0A3P1CV31)
  1-(5-phospho-beta-D-ribosyl)-ATP + diphosphate = 5-phospho-alpha-D-ribose 1-diphosphate + ATP [RHEA:18473]
Step 3 of 9: phosphoribosyl-AMP cyclohydrolase (EC 3.5.4.19); phosphoribosyl-ATP diphosphatase (EC 3.6.1.31). Genes: hisI (EHT87_28420, A0A3P1CD97)
  1-(5-phospho-beta-D-ribosyl)-5'-AMP + H2O = 1-(5-phospho-beta-D-ribosyl)-5-[(5-phospho-beta-D-ribosylamino)methylideneamino]imidazole-4-carboxamide [RHEA:20049]
  1-(5-phospho-beta-D-ribosyl)-ATP + H2O = 1-(5-phospho-beta-D-ribosyl)-5'-AMP + diphosphate + H(+) [RHEA:22828]
Step 4 of 9: 1-(5-phosphoribosyl)-5-[(5-phosphoribosylamino)methylideneamino]imidazole-4-carboxamide isomerase (EC 5.3.1.16). Genes: hisA (EHT87_28440, A0A3P1CCX8)
  1-(5-phospho-beta-D-ribosyl)-5-[(5-phospho-beta-D-ribosylamino)methylideneamino]imidazole-4-carboxamide = 5-[(5-phospho-1-deoxy-D-ribulos-1-ylimino)methylamino]-1-(5-phospho-beta-D-ribosyl)imidazole-4-carboxamide [RHEA:15469]
Step 5 of 9: imidazole glycerol-phosphate synthase (EC 4.3.2.10). Genes: hisF (EHT87_28435, A0A3P1CCK2)
  5-[(5-phospho-1-deoxy-D-ribulos-1-ylimino)methylamino]-1-(5-phospho-beta-D-ribosyl)imidazole-4-carboxamide + L-glutamine = D-erythro-1-(imidazol-4-yl)glycerol 3-phosphate + 5-amino-1-(5-phospho-beta-D-ribosyl)imidazole-4-carboxamide + L-glutamate + H(+) [RHEA:24793]
Step 5 of 9: imidazole glycerol-phosphate synthase (EC 4.3.2.10); glutaminase (EC 3.5.1.2). Genes: hisH (EHT87_28445, A0A3P1CCM0)
  5-[(5-phospho-1-deoxy-D-ribulos-1-ylimino)methylamino]-1-(5-phospho-beta-D-ribosyl)imidazole-4-carboxamide + L-glutamine = D-erythro-1-(imidazol-4-yl)glycerol 3-phosphate + 5-amino-1-(5-phospho-beta-D-ribosyl)imidazole-4-carboxamide + L-glutamate + H(+) [RHEA:24793]
  L-glutamine + H2O = L-glutamate + NH4(+) [RHEA:15889]
Step 6 of 9: imidazoleglycerol-phosphate dehydratase (EC 4.2.1.19); histidinol-phosphatase (EC 3.1.3.15). Genes: hisB (EHT87_04865, A0A3P1CW25)
  D-erythro-1-(imidazol-4-yl)glycerol 3-phosphate = 3-(imidazol-4-yl)-2-oxopropyl phosphate + H2O [RHEA:11040]
  L-histidinol phosphate + H2O = L-histidinol + phosphate [RHEA:14465]
Step 7 of 9: histidinol-phosphate transaminase (EC 2.6.1.9). Genes: hisC (EHT87_02460, A0A3P1CV58)
  L-histidinol phosphate + 2-oxoglutarate = 3-(imidazol-4-yl)-2-oxopropyl phosphate + L-glutamate [RHEA:23744]
Step 9 of 9: histidinol dehydrogenase (EC 1.1.1.23). Genes: hisD (EHT87_02465, A0A3P1CWD7)
  L-histidinol + 2 NAD(+) + H2O = L-histidine + 2 NADH + 3 H(+) [RHEA:20641]

Pathway: L-histidine biosynthesis (amino-acid biosynthesis) in Larkinella knui.
